One subsystem of EMBL GEMs Ulvibacter litoralis DSM 16195, a genome-scale metabolic model of Ulvibacter litoralis DSM 16195: 26 reactions and 13 genes.
The model file names no subsystems; reactions are grouped by the subsystem or pathway that their identifiers have in BiGG, VMH, KEGG or MetaCyc, so a group may be only a fragment of its pathway.

1. Acetaldehyde reversible transport
   Acetaldehyde [extracellular space] ⇌ Acetaldehyde [cytosol]
   Genes: none (spontaneous)

2. L alanine reversible transport via proton symport
   L-Alanine [extracellular space] + H+ [extracellular space] ⇌ L-Alanine [cytosol] + H+ [cytosol]
   Genes: WP_093144883.1

3. Alanine-Sodium symporter
   L-Alanine [extracellular space] + Sodium [extracellular space] → L-Alanine [cytosol] + Sodium [cytosol]
   Genes: WP_093144883.1 or WP_093145194.1

4. Benzoate transport (diffusion)
   Benzoate [extracellular space] ⇌ Benzoate [cytosol]
   Genes: none (spontaneous)

5. CO2 transporter via diffusion
   CO2 [extracellular space] ⇌ CO2 [cytosol]
   Genes: none (spontaneous)

6. Deoxyadenosine transport in via proton symport
   Deoxyadenosine [extracellular space] + H+ [extracellular space] → Deoxyadenosine [cytosol] + H+ [cytosol]
   Genes: WP_093144004.1

7. Deoxycytidine transport in via proton symport
   Deoxycytidine [extracellular space] + H+ [extracellular space] → Deoxycytidine [cytosol] + H+ [cytosol]
   Genes: WP_093144004.1

8. Deoxyuridine transport in via proton symport
   Deoxyuridine [extracellular space] + H+ [extracellular space] → Deoxyuridine [cytosol] + H+ [cytosol]
   Genes: WP_093144004.1

9. Glycolate transport via proton symport, reversible
   Glycolate [extracellular space] + H+ [extracellular space] ⇌ Glycolate [cytosol] + H+ [cytosol]

10. Glycine reversible transport via proton symport
   Glycine [extracellular space] + H+ [extracellular space] ⇌ Glycine [cytosol] + H+ [cytosol]
   Genes: WP_093144883.1

11. H2O transport via diffusion
   H2O [extracellular space] ⇌ H2O [cytosol]
   Genes: WP_093142012.1 (can also be spontaneous)

12. H2St
   Hydrogen sulfide [extracellular space] ⇌ Hydrogen sulfide [cytosol]
   Genes: none (spontaneous)

13. Potassium reversible transport  via proton symport
   H+ [extracellular space] + Potassium [extracellular space] → H+ [cytosol] + Potassium [cytosol]
   Genes: WP_093144149.1 or WP_093144588.1 or WP_093145193.1

14. Melibiose transport in via symport
   H+ [extracellular space] + Melibiose [extracellular space] → H+ [cytosol] + Melibiose [cytosol]

15. Sodium proton antiporter  HNA is 11
   Sodium [cytosol] + H+ [extracellular space] → H+ [cytosol] + Sodium [extracellular space]
   Genes: WP_093143955.1 or WP_093144579.1 or WP_093145002.1 or WP_093145394.1

16. Ammonia reversible transport
   Ammonium [extracellular space] ⇌ Ammonium [cytosol]
   Genes: none (spontaneous)

17. O2 transport  diffusion
   O2 [extracellular space] ⇌ O2 [cytosol]
   Genes: none (spontaneous)

18. L proline reversible transport via proton symport
   H+ [extracellular space] + L-Proline [extracellular space] ⇌ H+ [cytosol] + L-Proline [cytosol]
   Genes: WP_093143038.1

19. Na+/Proline-L symporter
   Sodium [extracellular space] + L-Proline [extracellular space] → Sodium [cytosol] + L-Proline [cytosol]
   Genes: WP_093143038.1

20. Putrescine/ornithine antiporter
   Ornithine [cytosol] + Putrescine [extracellular space] ⇌ Putrescine [cytosol] + Ornithine [extracellular space]

21. Pyridoxine transport via diffusion
   Pyridoxine [extracellular space] ⇌ Pyridoxine [cytosol]

22. SO4t4 2
   2 Sodium [extracellular space] + Sulfate [extracellular space] → 2 Sodium [cytosol] + Sulfate [cytosol]
   Genes: WP_093144870.1

23. Thiamine transport in via proton symport
   H+ [extracellular space] + Thiamin [extracellular space] → H+ [cytosol] + Thiamin [cytosol]

24. Urea transport via facilitate diffusion
   Urea [extracellular space] ⇌ Urea [cytosol]

25. Uridine transport in via proton symport
   H+ [extracellular space] + Uridine [extracellular space] → H+ [cytosol] + Uridine [cytosol]
   Genes: WP_093144004.1

26. Xanthine reversible transport
   Xanthine [extracellular space] ⇌ Xanthine [cytosol]

Subsystem: Transport, extracellular